NAD biosynthesis in Mangrovibacillus cuniculi R1DC41

Genome GCF_015482585.1 (Bacilli); 7 of 9 orthologous groups present.

- NadB, Aspartate oxidase (COG0029; EC 1.4.3.16): G8O30_RS08695 (WP_239671703.1, 521 aa)
  L-aspartate + O2 = iminosuccinate + H2O2
- NadA, Quinolinate synthase (COG0379; EC 2.5.1.72): G8O30_RS08685 (WP_239671701.1, 366 aa)
  iminosuccinate + dihydroxyacetone phosphate = quinolinate + phosphate + 2 H2O + H(+)
- NadC, Nicotinate-nucleotide pyrophosphorylase (COG0157; EC 2.4.2.19): G8O30_RS08690 (WP_239671702.1, 281 aa)
  nicotinate beta-D-ribonucleotide + CO2 + diphosphate = quinolinate + 5-phospho-alpha-D-ribose 1-diphosphate + 2 H(+)
- PncB, Nicotinate phosphoribosyltransferase (COG1488; EC 6.3.4.21): G8O30_RS15845 (WP_239672972.1, 484 aa)
  5-phospho-alpha-D-ribose 1-diphosphate + nicotinate + ATP + H2O = nicotinate beta-D-ribonucleotide + ADP + phosphate + diphosphate
- NadD, Nicotinate mononucleotide adenylyltransferase (COG1057; EC 2.7.7.18): G8O30_RS08280 (WP_239671624.1, 189 aa)
  nicotinate beta-D-ribonucleotide + ATP + H(+) = deamido-NAD(+) + diphosphate
- NadE, NAD+ synthase (COG0171; EC 6.3.1.5): G8O30_RS15850 (WP_275576503.1, 275 aa)
  deamido-NAD(+) + NH4(+) + ATP = AMP + diphosphate + NAD(+) + H(+)
- PncC, Nicotinamide mononucleotide deamidase (COG1546; EC 3.5.1.42): G8O30_RS05255 (WP_239673935.1, 414 aa)
  beta-nicotinamide D-ribonucleotide + H2O = nicotinate beta-D-ribonucleotide + NH4(+)
Not found in this genome: NadR (COG1056), NadR3 (COG3172)
